Wybutosine-tRNA(Phe) biosynthesis in Notodromas monacha

Class: tRNA modification. Proteins placed by automatic annotation (unreviewed entries).

Member: tRNA 4-demethylwyosine synthase (AdoMet-dependent) (EC 4.1.3.44). Genes: NMOB1V02_LOCUS9427 (A0A7R9BXB0)
  N(1)-methylguanosine(37) in tRNA(Phe) + pyruvate + S-adenosyl-L-methionine = 4-demethylwyosine(37) in tRNA(Phe) + 5'-deoxyadenosine + L-methionine + CO2 + H2O [RHEA:36347]
Member: tRNA(Phe) 7-[(3-amino-3-carboxypropyl)-4-demethylwyosine(37)-N(4)]-methyltransferase (EC 2.1.1.282). Genes: NMOB1V02_LOCUS2296 (A0A7R9G9T2)
  4-demethyl-7-[(3S)-3-amino-3-carboxypropyl]wyosine(37) in tRNA(Phe) + S-adenosyl-L-methionine = 7-[(3S)-3-amino-3-carboxypropyl]wyosine(37) in tRNA(Phe) + S-adenosyl-L-homocysteine + H(+) [RHEA:36635]
Other members. Genes: NMOB1V02_LOCUS5514 (A0A7R9BPI9)
